Pathway: Glycerophospholipid metabolism - Bacillus tropicus
KEGG pathway btro00564
Organism: Bacillus tropicus (Prokaryotes > Bacteria > Bacilli > Bacillus)
The steps and any description are KEGG's general ones. This genome's genes are matched to them by orthology.
Only part of this genome's gene assignments is listed here.
Class: Metabolism > Lipid metabolism

Phosphatidylethanolamine (PE) biosynthesis, PA => PS => PE (module M00093, complete in this genome):
1. Phosphatidate => CDP-diacylglycerol. CTP + Phosphatidate <=> Diphosphate + CDP-diacylglycerol (R01799, EC 2.7.7.41). Catalysed by phosphatidate cytidylyltransferase: cdsA (FJR70_12495).
2. CDP-diacylglycerol => Phosphatidylserine. CDP-diacylglycerol + L-Serine <=> CMP + Phosphatidylserine (R01800, EC 2.7.8.8). Catalysed by CDP-diacylglycerol---serine O-phosphatidyltransferase: pssA (FJR70_26925), pssA (FJR70_29335).
3. Phosphatidylserine => Phosphatidylethanolamine. Phosphatidylserine <=> Phosphatidylethanolamine + CO2 (R02055, EC 4.1.1.65). Catalysed by phosphatidylserine decarboxylase: FJR70_15480.

Further reactions:
* 1,2-Diacyl-sn-glycerol => Phosphatidate. ATP + 1,2-Diacyl-sn-glycerol <=> ADP + Phosphatidate (R02240, EC 2.7.1.107). Catalysed by diacylglycerol kinase (ATP): FJR70_23600.
* Phosphatidylcholine => Choline phosphate + 1,2-Diacyl-sn-glycerol. Phosphatidylcholine + H2O <=> 1,2-Diacyl-sn-glycerol + Choline phosphate (R01312, EC 3.1.4.3). Catalysed by phospholipase C: plC (FJR70_25650).
* sn-Glycero-3-phosphocholine => sn-Glycerol 3-phosphate + Choline. sn-Glycero-3-phosphocholine + H2O <=> Choline + sn-Glycerol 3-phosphate (R01030, EC 3.1.4.46). Catalysed by glycerophosphoryl diester phosphodiesterase: FJR70_05780, FJR70_10340, FJR70_14615, FJR70_21010, FJR70_25185.
* sn-Glycerol 3-phosphate <=> Glycerone phosphate. sn-Glycerol 3-phosphate + NAD+ <=> Glycerone phosphate + NADH + H+ (R00842, EC 1.1.1.94). Catalysed by glycerol-3-phosphate dehydrogenase (NAD(P)+): gpsA (FJR70_00245).
* 1-Acyl-sn-glycerol 3-phosphate => Phosphatidate. Phosphatidate + CoA <=> 1-Acyl-sn-glycerol 3-phosphate + Acyl-CoA (R02241, EC 2.3.1.51). Catalysed by 1-acyl-sn-glycerol-3-phosphate acyltransferase: FJR70_08415, FJR70_22840.
* Heptaprenylglycerol => Diacetylheptaprenylglycerol. Heptaprenylglycerol + 2 Acetyl-CoA <=> Diacetylheptaprenylglycerol + 2 CoA (R12701, EC 2.3.1.-). Catalysed by heptaprenylglycerol acetyltransferase: FJR70_19925.
* sn-Glycerol 3-phosphate <=> Glycerone phosphate. sn-Glycerol 3-phosphate + NADP+ <=> Glycerone phosphate + NADPH + H+ (R00844, EC 1.1.1.94). Catalysed by glycerol-3-phosphate dehydrogenase (NAD(P)+): gpsA.
* sn-Glycerol 3-phosphate <=> Glycerone phosphate. sn-Glycerol 3-phosphate + FAD <=> Glycerone phosphate + FADH2 (R00848, EC 1.1.5.3). Catalysed by glycerol-3-phosphate dehydrogenase: glpD (FJR70_27350).
* sn-Glycerol 3-phosphate => 1-Acyl-sn-glycerol 3-phosphate. Acyl phosphate + sn-Glycerol 3-phosphate <=> 1-Acyl-sn-glycerol 3-phosphate + Orthophosphate (R12241, EC 2.3.1.275). Catalysed by acyl phosphate:glycerol-3-phosphate acyltransferase: plsY (FJR70_11220).
* Phosphatidylethanolamine => Ethanolamine phosphate + 1,2-Diacyl-sn-glycerol. Phosphatidylethanolamine + H2O <=> 1,2-Diacyl-sn-glycerol + Ethanolamine phosphate (R02052, EC 3.1.4.3). Catalysed by phospholipase C: plC.
* sn-Glycero-3-phosphoethanolamine => Ethanolamine + sn-Glycerol 3-phosphate. sn-Glycero-3-phosphoethanolamine + H2O <=> Ethanolamine + sn-Glycerol 3-phosphate (R01470, EC 3.1.4.46). Catalysed by glycerophosphoryl diester phosphodiesterase: FJR70_05780, FJR70_10340, FJR70_14615, FJR70_21010, FJR70_25185.
* CDP-diacylglycerol => Phosphatidylglycerophosphate. CDP-diacylglycerol + sn-Glycerol 3-phosphate <=> CMP + Phosphatidylglycerophosphate (R01801, EC 2.7.8.5). Catalysed by CDP-diacylglycerol---glycerol-3-phosphate 3-phosphatidyltransferase: pgsA (FJR70_12285).
* Phosphatidylglycerol => 1,2-Diacyl-sn-glycerol + 1,2-Diacyl-sn-glycerol. Phosphatidylglycerol + H2O <=> 1,2-Diacyl-sn-glycerol + sn-Glycerol 3-phosphate (R02027, EC 3.1.4.3). Catalysed by phospholipase C: plC.
* Phosphatidylglycerol => Cardiolipin. 2 Phosphatidylglycerol <=> Cardiolipin + Glycerol (R07390, EC 2.7.8.-). Catalysed by cardiolipin synthase A/B: cls (FJR70_20880).

Other genes on the map:
* FJR70_17660: alpha/beta hydrolase [K01048; EC 3.1.1.5]

Modules complete in this genome:
* Phosphatidylethanolamine (PE) biosynthesis, PA => PS => PE (M00093)
